Beta-alanine biosynthesis III

Organism: Aegilops umbellulata
Source: Plant Reactome R-AUM-1119297; GO: beta-alanine biosynthetic process (GO:0019483)

Inferred computationally, by protein orthology, from the curated rice pathway; names of forms and residue numbers follow that pathway's proteins.

Parent pathway: Amino acid biosynthesis

Steps, following the curated links (steps without a link are placed after those that make their inputs):

Step 1. Conversion of uracil to dihydrouracil
Equation: NADPH + Ura → 5,6-Dihydrouracil + NADP+
Compartment: plastid stroma
Catalysed by: AeUmb.TA1851.r1.4UG0011890, dihydropyrimidine dehydrogenase (NADP+) activity (EC 1.3.1.2)
Where:
  Ura = uracil

Step 2. Conversion of dihydrouracil to ureidopropionate
Equation: H2O + 5,6-Dihydrouracil → UPROP
Compartment: cytosol
Catalysed by: AeUmb.TA1851.r1.3UG0022800, dihydropyrimidinase activity (EC 3.5.2.2)
Where:
  UPROP = N-carbamoyl-beta-alaninate
Leads to: step 3

Step 3. Formation of Beta-alanine from ureidopropionate
Equation: H2O + UPROP → NH3 + CO2 + b-Ala
Compartment: cytosol
Catalysed by: AeUmb.TA1851.r1.5UG0029270, beta-ureidopropionase activity (EC 3.5.1.6)
Where:
  b-Ala = beta-alanine zwitterion

Participating genes (3): AeUmb.TA1851.r1.3UG0022800, AeUmb.TA1851.r1.4UG0011890, AeUmb.TA1851.r1.5UG0029270